Organism: Hymenobacter gummosus. Proteins placed by automatic annotation (unreviewed entries).

Member: acyl phosphate:glycerol-3-phosphate acyltransferase (EC 2.3.1.275). Genes: plsY (EJV47_01515, A0A3S0IRY0)
  an acyl phosphate + sn-glycerol 3-phosphate = a 1-acyl-sn-glycero-3-phosphate + phosphate [RHEA:34075]
Member: phosphate acyltransferase (EC 2.3.1.274). Genes: plsX (EJV47_04925, A0A431U7W7)
  a fatty acyl-[ACP] + phosphate = an acyl phosphate + holo-[ACP] [RHEA:42292]

Pathway: phospholipid metabolism (lipid metabolism) in Hymenobacter gummosus.
